# Pancreatic secretion - Nyctereutes procyonoides (raccoon dog)
KEGG pathway npo04972
Organism: Nyctereutes procyonoides (raccoon dog) (Eukaryotes > Animals > Mammals > Carnivora)
Projected from a reference pathway through KEGG orthologs, so not all of it need apply to this organism.
Class: Organismal Systems > Digestive system

Interactions and regulation (reference wiring, genes placed by orthology):
  Acetylcholine activates CHRM3.
  CHRM3 activates GNAQ.
  GNAQ activates PLCB1 group (PLCB1, PLCB4, PLCB3, PLCB2).
  PLCB1 group activates Diacylglycerol and D-myo-Inositol 1,4,5-trisphosphate.
  Diacylglycerol activates PRKCA/PRKCB/PRKCG.
  D-myo-Inositol 1,4,5-trisphosphate activates ITPR1/ITPR2/ITPR3.
  CCK is linked to CCKAR (relation type not given).
  CCKAR activates GNAQ.
  CCKAR indirectly activates CD38/BST1.
  CD38/BST1 activates Cyclic ADP-ribose and Nicotinic acid adenine dinucleotide phosphate.
  Cyclic ADP-ribose activates RYR2.
  Nicotinic acid adenine dinucleotide phosphate activates TPCN2.
  Calcium cation acts indirectly on KCNQ1.
  Calcium cation activates CLCA1 group (CLCA1, CLCA2, CLCA4, 129519778 [CLCA3_4]) and KCNMA1.
  Calcium cation activates RYR2.
  SCT is linked to SCTR (relation type not given).
  SCTR activates GNAS/129497848 [GNAS]/129512833 [GNAS].
  GNAS/129497848 [GNAS]/129512833 [GNAS] activates ADCY2 group (ADCY2, ADCY3, ADCY4, ADCY5, ADCY6, ADCY7, ADCY8, ADCY9, 129515724 [ADCY1], 129516202 [ADCY1]).
  ADCY2 group activates 3',5'-Cyclic AMP.
  3',5'-Cyclic AMP indirectly activates KCNMA1 and CFTR.

Genes:
  PLA2G3 (129508345): secretory phospholipase A2 [K01047; EC 3.1.1.4]
  PLA2G1B (129508367): secretory phospholipase A2 [K01047; EC 3.1.1.4]
  PLA2G12B (129509347): secretory phospholipase A2 [K01047; EC 3.1.1.4]
  PLA2G2D (129513272): secretory phospholipase A2 [K01047; EC 3.1.1.4]
  PLA2G5 (129513303): secretory phospholipase A2 [K01047; EC 3.1.1.4]
  PLA2G2C (129513595): secretory phospholipase A2 [K01047; EC 3.1.1.4]
  PLA2G2F (129513961): secretory phospholipase A2 [K01047; EC 3.1.1.4]
  129514271: secretory phospholipase A2 [K01047; EC 3.1.1.4]
  129519852: secretory phospholipase A2 [K01047; EC 3.1.1.4]
  PLA2G12A (129521242): secretory phospholipase A2 [K01047; EC 3.1.1.4]
  129519463: alpha-amylase [K01176; EC 3.2.1.1]
  CD38 (129510115): ADP-ribosyl cyclase/cyclic ADP-ribose hydrolase 1 [K01242; EC 3.2.2.6, 2.4.99.20]
  CPB1 (129507211): carboxypeptidase B [K01291; EC 3.4.17.2]
  CPA2 (129498136): carboxypeptidase A2 [K01298; EC 3.4.17.15]
  CPB2 (129516303): carboxypeptidase B2 [K01300; EC 3.4.17.20]
  129513597: pancreatic endopeptidase E [K01345; EC 3.4.21.70]
  ATP1A3 (129500869): sodium/potassium-transporting ATPase subunit alpha-3 [K01539; EC 7.2.2.13]
  ATP1A1 (129501310): LOW QUALITY PROTEIN: sodium/potassium-transporting ATPase subunit alpha-1 [K01539; EC 7.2.2.13]
  ATP1A2 (129515147): sodium/potassium-transporting ATPase subunit alpha-2 [K01539; EC 7.2.2.13]
  ATP1A4 (129515238): sodium/potassium-transporting ATPase subunit alpha-4 [K01539; EC 7.2.2.13]
  ATP1B2 (129496654): sodium/potassium-transporting ATPase subunit beta-2 [K01540]
  ATP1B3 (129507194): sodium/potassium-transporting ATPase subunit beta-3 [K01540]
  ATP1B1 (129508607): sodium/potassium-transporting ATPase subunit beta-1 [K01540]
  ATP1B4 (129517508): protein ATP1B4 isoform X1 [K01540]
  PRKCA (129494612): protein kinase C alpha type [K02677; EC 2.7.11.13]
  CHRM3 (129499244): muscarinic acetylcholine receptor M3 [K04131]
  CCKAR (129510148): cholecystokinin receptor type A [K04194]
  RAP1A (129501387): ras-related protein Rap-1A [K04353]
  RAC1 (129519689): ras-related C3 botulinum toxin substrate 1 isoform X1 [K04392]
  RHOA (129521354): transforming protein RhoA [K04513]
  SCTR (129503926): secretin receptor isoform X1 [K04588]
  GNAS (129497792): guanine nucleotide-binding protein G(s) subunit alpha isoforms XLas isoform X1 [K04632]
  129497848: guanine nucleotide-binding protein G(s) subunit alpha [K04632]
  129512833: guanine nucleotide-binding protein G(s) subunit alpha [K04632]
  GNAQ (129500644): guanine nucleotide-binding protein G(q) subunit alpha [K04634]
  KCNQ1 (129502588): potassium voltage-gated channel subfamily KQT member 1 [K04926]
  KCNMA1 (129509862): LOW QUALITY PROTEIN: calcium-activated potassium channel subunit alpha-1 [K04936]
  ITPR1 (129521608): inositol 1,4,5-trisphosphate receptor type 1 isoform X1 [K04958]
  ITPR2 (129505465): inositol 1,4,5-trisphosphate receptor type 2 [K04959]
  ITPR3 (129512495): inositol 1,4,5-trisphosphate receptor type 3 isoform X1 [K04960]
  RYR2 (129499256): ryanodine receptor 2 [K04962]
  TRPC1 (129507245): short transient receptor potential channel 1 isoform X1 [K04964]
  CLCA1 (129519289): calcium-activated chloride channel regulator 1 [K05027]
  CLCA2 (129519666): calcium-activated chloride channel regulator 2 [K05028]
  CLCA4 (129519777): calcium-activated chloride channel regulator 3/4 [K05030]
  129519778: calcium-activated chloride channel regulator 3/4 [K05030]
  CFTR (129502846): cystic fibrosis transmembrane conductance regulator [K05031; EC 5.6.1.6]
  CCK (129507090): cholecystokinin [K05226]
  SCT (129494399): secretin [K05263]
  SLC9A1 (129513730): sodium/hydrogen exchanger 1 [K05742]
  ATP2B4 (129515367): plasma membrane calcium-transporting ATPase 4 isoform X1 [K05850; EC 7.2.2.10]
  ATP2B1 (129516845): plasma membrane calcium-transporting ATPase 1 isoform X1 [K05850; EC 7.2.2.10]
  ATP2B3 (129517447): plasma membrane calcium-transporting ATPase 3 isoform X1 [K05850; EC 7.2.2.10]
  ATP2B2 (129522380): plasma membrane calcium-transporting ATPase 2 isoform X1 [K05850; EC 7.2.2.10]
  ATP2A2 (129508024): sarcoplasmic/endoplasmic reticulum calcium ATPase 2 [K05853; EC 7.2.2.10]
  ATP2A3 (129513950): sarcoplasmic/endoplasmic reticulum calcium ATPase 3 isoform X1 [K05853; EC 7.2.2.10]
  ATP2A1 (129520194): sarcoplasmic/endoplasmic reticulum calcium ATPase 1 isoform X1 [K05853; EC 7.2.2.10]
  PLCB1 (129496894): 1-phosphatidylinositol 4,5-bisphosphate phosphodiesterase beta-1 isoform X1 [K05858; EC 3.1.4.11]
  PLCB4 (129497646): 1-phosphatidylinositol 4,5-bisphosphate phosphodiesterase beta-4 isoform X1 [K05858; EC 3.1.4.11]
  PLCB3 (129500550): 1-phosphatidylinositol 4,5-bisphosphate phosphodiesterase beta-3 [K05858; EC 3.1.4.11]
  PLCB2 (129504276): 1-phosphatidylinositol 4,5-bisphosphate phosphodiesterase beta-2 isoform X1 [K05858; EC 3.1.4.11]
  RAP1B (129511430): ras-related protein Rap-1b [K07836]
  RAB3D (129522468): ras-related protein Rab-3D [K07884]
  129495529: ras-related protein Rab-27B [K07886]
  129514575: ras-related protein Rab-27B [K07886]
  RAB8A (129521621): ras-related protein Rab-8A [K07901]
  RAB11A (129506378): ras-related protein Rab-11A [K07904]
  129515724: adenylate cyclase 1 [K08041; EC 4.6.1.1]
  129516202: adenylate cyclase 1 [K08041; EC 4.6.1.1]
  ADCY2 (129498939): adenylate cyclase type 2 [K08042; EC 4.6.1.1]
  ADCY3 (129510932): adenylate cyclase type 3 [K08043; EC 4.6.1.1]
  ADCY4 (129499511): adenylate cyclase type 4 isoform X1 [K08044; EC 4.6.1.1]
  ADCY5 (129503910): adenylate cyclase type 5 [K08045; EC 4.6.1.1]
  ADCY6 (129517234): adenylate cyclase type 6 isoform X1 [K08046; EC 4.6.1.1]
  ADCY7 (129513386): adenylate cyclase type 7 isoform X1 [K08047; EC 4.6.1.1]
  ADCY8 (129502672): adenylate cyclase type 8 [K08048; EC 4.6.1.1]
  ADCY9 (129519450): adenylate cyclase type 9 [K08049; EC 4.6.1.1]
  CPA1 (129498233): carboxypeptidase A1 [K08779; EC 3.4.17.1]
  CPA3 (129507114): carboxypeptidase A3 [K08780; EC 3.4.17.1]
  CTRL (129497052): chymotrypsin-like protease [K09632; EC 3.4.21.-]
  SLC12A2 (129494872): solute carrier family 12 member 2 isoform X1 [K10951]
  CEL (129513780): bile salt-stimulated lipase [K12298; EC 3.1.1.3, 3.1.1.13]
  SLC4A4 (129503298): electrogenic sodium bicarbonate cotransporter 1 isoform X1 [K13575]
  SLC4A2 (129516032): anion exchange protein 2 isoform X1 [K13855]
  PNLIP (129493768): pancreatic triacylglycerol lipase [K14073; EC 3.1.1.3]
  PNLIPRP1 (129493766): pancreatic lipase-related protein 1 [K14074; EC 3.1.1.3]
  129493710: pancreatic lipase-related protein 2 [K14075; EC 3.1.1.3]
  TPCN2 (129500594): two pore channel protein 2 isoform X1 [K14077]
  SLC26A3 (129494296): solute carrier family 26 (chloride anion exchanger), member 3 [K14078]
  BST1 (129510478): ADP-ribosyl cyclase/cyclic ADP-ribose hydrolase 2 isoform X1 [K18152; EC 3.2.2.6, 2.4.99.20]
  CA2 (129495793): carbonic anhydrase 2 [K18245; EC 4.2.1.1]
  PRKCB (129519978): protein kinase C beta type isoform X1 [K19662; EC 2.7.11.13]
  PRKCG (129500385): protein kinase C gamma type [K19663; EC 2.7.11.13]
